Phospholipid biosynthesis I

Organism: Chara braunii
Source: Plant Reactome R-CBA-1119402; GO: phospholipid biosynthetic process (GO:0008654)

Inferred computationally, by protein orthology, from the curated rice pathway; names of forms and residue numbers follow that pathway's proteins.

Part of: Fatty acid and lipid metabolism

Steps (the source gives no order; links and order are inferred where one step's product is used by another):

Step 1: DHAP from G3P
G3P + NAD(P)+ → DHAP + H+ + NAD(P)H
Compartment: cytosol
Catalysed by: CBR_g41712, glycerol-3-phosphate dehydrogenase [NAD(P)+] activity (EC 1.1.1.94)
Where:
  G3P = sn-glycerol 3-phosphate(2-)
  DHAP = glycerone phosphate(2-)
Leads to: step 2

Step 2: G3P from DHAP
DHAP + H+ + NAD(P)H → G3P + NAD(P)+
Compartment: cytosol
Leads to: step 3, step 1

Step 3: Synthesis of 1-acyl-sn-glycerol-3-phosphate
G3P + acyl-CoA → 1-acyl LPA + CoA-SH
Compartment: cytosol
Catalysed by: CBR_g18671 [endoplasmic reticulum membrane], glycerol-3-phosphate O-acyltransferase activity (EC 2.3.1.15)
Where:
  1-acyl LPA = 1-acyl-sn-glycerol 3-phosphate
  CoA-SH = coenzyme A(4-)
Leads to: step 4

Step 4: Synthesis of phosphatidic acid
1-acyl LPA + acyl-CoA → PA + CoA-SH
Compartment: cytosol
Catalysed by: CBR_g40183 [endoplasmic reticulum membrane], 1-acylglycerol-3-phosphate O-acyltransferase activity (EC 2.3.1.51)
Where:
  PA = phosphatidate(2-)

Step 5: Synthesis of 1-acyl-sn-glycerol-3-phosphate
acyl-CoA [chloroplast stroma] + G3P [chloroplast stroma] → 1-acyl-sn-glycerol-3-phosphate [chloroplast envelope] + CoA-SH [chloroplast stroma]
Catalysed by: CBR_g4494 [chloroplast stroma], glycerol-3-phosphate O-acyltransferase activity (EC 2.3.1.15)
Leads to: step 6

Step 6: Synthesis of phosphatidic acid
1-acyl-sn-glycerol-3-phosphate [chloroplast envelope] + acyl-CoA [chloroplast stroma] → PA [chloroplast envelope] + CoA-SH [chloroplast stroma]
Catalysed by: CBR_g21007 [chloroplast envelope], 1-acylglycerol-3-phosphate O-acyltransferase activity (EC 2.3.1.51)

Step 7: Decarboxylation of phosphatidylserine
PS [mitochondrial inner membrane] → PE [mitochondrial inner membrane] + CO2 [mitochondrial matrix]
Catalysed by: Phosphatidylserine decarboxylase [mitochondrial inner membrane], phosphatidylserine decarboxylase activity (EC 4.1.1.65)
Where:
  PS = 3-sn-phosphatidyl-L-serine
  PE = phosphatidylethanolamine zwitterion
  Phosphatidylserine decarboxylase = any of CBR_g40206, CBR_g4358

Genes (7): CBR_g18671, CBR_g21007, CBR_g40183, CBR_g40206, CBR_g41712, CBR_g4358, CBR_g4494